Ligases: forming carbon-nitrogen bonds (EC 6.3) in the metabolic network rhea_MAIZE of Zea mays (Maize)

- glutamine synthetase: ADP + H(+) + L-glutamine + phosphate <=> ATP + NH4(+) + L-glutamate [generic compartment 1]. Genes: LOC542520 or LOC542746 or LOC542214 or LOC542401 or LOC542215 or LOC542746. EC 6.3.1.2
- glutaminyl-tRNA synthase (glutamine-hydrolyzing): L-glutamyl-tRNA(Gln) + ATP + L-glutamine + H2O <=> ADP + L-glutamate + L-Glutaminyl-tRNA(Gln) + phosphate [generic compartment 1]. Genes: LOC100280064. EC 6.3.5.7
- asparagine synthase (glutamine-hydrolyzing): L-asparagine + diphosphate + AMP + H(+) + L-glutamate <=> L-aspartate + ATP + L-glutamine + H2O [generic compartment 1]. Genes: LOC542435. EC 6.3.5.4
- adenylosuccinate synthase: IMP + GTP + L-aspartate + 2 H(+) <=> GDP + N6-(1,2-Dicarboxyethyl)-AMP + phosphate [generic compartment 1]. Genes: LOC542334. EC 6.3.4.4
